Exchange and demand reactions in Pseudomonas iridis
Subsystem of 2710587.3 (emmamglass/ProbioticsAndWomensHealth), a genome-scale metabolic model of Pseudomonas iridis. It holds 43 reactions.

Boundary reactions, extracellular, both ways: Cl-; PAN; Folate; Co2+; L-Tyrosine; BIOT; Riboflavin; L-Leucine; L-Phenylalanine; L-Tryptophan; Ca2+; Fe2+; Choline; Mg; Na+; Malonate; Oxaloacetate; L-Methionine; Adenosine; Thiamin; K+; Phosphate; L-Histidine; Mn2+; Citrate; H+; H2O; L-Alanine; L-Arginine; L-Asparagine; L-Aspartate; L-Cysteine; L-Glutamine; L-Glutamate; Glycine; L-Isoleucine; L-Lysine; L-Proline; L-Serine; L-Threonine; L-Valine; D-Glucose.

Boundary reactions, cytosol, leaves the system: Biomass.